cyanide detoxification I

Organism: Mimulus guttatus
Source: MguttatusCyc enzyme list, placed on PMN pathways by enzyme name (computationally predicted pathway/genome database)

Reactions in order:
1. L-cysteine + hydrogen cyanide => hydrogen sulfide + 3-cyano-L-alanine + H+ (EC 4.4.1.9; L-3-CYANOALANINE-SYNTHASE-RXN)
   enzyme: beta-cyanoalanine synthase, encoded by Migut.B01771
2. H+ + 2 H2O + 3-cyano-L-alanine => ammonium + L-aspartate (EC 3.5.5.4; 3.5.5.4-RXN)
   enzyme: beta-cyano-L-alanine nitrilase, encoded by Migut.D02426
3. H+ + H2O + 3-cyano-L-alanine <=> L-asparagine (EC 4.2.1.65; 3-CYANOALANINE-HYDRATASE-RXN)
   enzyme: beta-cyano-L-alanine hydratase, encoded by Migut.D02426
   follows step 1

Genes (2): Migut.B01771, Migut.D02426

Identifier: ASPSYNII-PWY
Synonyms: asparagine biosynthesis II; β-cyanoalanine biosynthesis; cyanide detoxification
Pathway class: Degradation/Utilization/Assimilation - Other; L-asparagine Biosynthesis; Cyanide Detoxification
Linked pathways: hydrogen cyanide -> cyanide degradation
Evidence in the reference record: computational, curator inference
References: PMID 16786295, 11060302, 10889265

Summary (from the reference record of this pathway):
Since the early 1960s, studies have shown that C-14 labelled hydrocyanic acid can be incorporated to asparagine in the seedlings of an array of plants, including sorghum, barley, pea, flax, and soybean [PMID 4798760]. Enzymes that catalyze the two sequential reactions, β-cyanoalanine synthase and β-cyanoalanine hydrolase have been isolated and their enzyme activities have been confirmed in Arabidopsis and other higher plants[PMID 4627358, 11060302, 1055433, 10845460, 10889265]. However the significance of this pathway in asparagine biosynthesis is still not clear. It is argued that it may only serve a role in cyanide detoxification[PMID 4627358, 11060302]. Cyanide is toxic to all living cells. It is a by-product of ethylene biosynthesis in plants (see ethylene biosynthesis I (plants)) and is detoxified to β-cyanoalanine, a non-protein amino acid. β-cyanoalanine is wide-spread in higher plants and is neurotoxic to many animals. It can serve as a plant defense molecule against predators. In many plants, β-cyanoalanine can be further metabolized to asparagine and aspartate[PMID 11060302]. In addition to be a byproduct of ethylene biosynthesis, cyanide is also released from cyanogenic plants, as a defense mechanism (see linamarin degradation).
